A KEGG organism pathway
Organism: Dyella caseinilytica (Prokaryotes > Bacteria > other Gammaproteobacteria > Dyella)
Derived from the reference map by orthology, which does not show that the pathway is active here.

Reaction sequence 1:
Step 1: L-Glutamate => L-Glutamyl 5-phosphate. ATP + L-Glutamate <=> ADP + L-Glutamyl 5-phosphate (R00239, EC 2.7.2.11). Catalysed by glutamate 5-kinase: proB (ISN74_04910).
Step 2: L-Glutamyl 5-phosphate => L-Glutamate 5-semialdehyde. L-Glutamate 5-semialdehyde + Orthophosphate + NADP+ <=> L-Glutamyl 5-phosphate + NADPH + H+ (R03313, EC 1.2.1.41). Catalysed by glutamate-5-semialdehyde dehydrogenase: ISN74_04915.
Step 3: L-Glutamate 5-semialdehyde <=> (S)-1-Pyrroline-5-carboxylate. L-Glutamate 5-semialdehyde <=> (S)-1-Pyrroline-5-carboxylate + H2O (R03314). Non-enzymatic.
Step 4: (S)-1-Pyrroline-5-carboxylate <=> L-Proline. L-Proline + NADP+ <=> (S)-1-Pyrroline-5-carboxylate + NADPH + H+ (R01251, EC 1.5.1.2). Catalysed by pyrroline-5-carboxylate reductase: ISN74_03805.

Reaction sequence 2:
Step 1: L-Proline => (S)-1-Pyrroline-5-carboxylate. L-Proline + Quinone <=> (S)-1-Pyrroline-5-carboxylate + Hydroquinone (R01253, EC 1.5.5.2). Catalysed by RHH-type transcriptional regulator, proline utilization regulon repressor / proline dehydrogenase / delta 1-pyrroline-5-carboxylate dehydrogenase: putA (ISN74_01235).
Step 2: (S)-1-Pyrroline-5-carboxylate <=> L-Glutamate 5-semialdehyde. L-Glutamate 5-semialdehyde <=> (S)-1-Pyrroline-5-carboxylate + H2O (R03314). Non-enzymatic.
Step 3: L-Glutamate 5-semialdehyde => L-Glutamate. L-Glutamate 5-semialdehyde + NADP+ + H2O <=> L-Glutamate + NADPH + H+ (R13148, EC 1.2.1.88). Catalysed by RHH-type transcriptional regulator, proline utilization regulon repressor / proline dehydrogenase / delta 1-pyrroline-5-carboxylate dehydrogenase: putA.

Reaction sequence 3 (genes listed for only part of it):
Step 1: L-Arginine => Agmatine. L-Arginine <=> Agmatine + CO2 (R00566, EC 4.1.1.19). Catalysed by arginine decarboxylase: ISN74_08145; arginine decarboxylase: speA (ISN74_00475).
Step 2: Agmatine => Putrescine. Reaction R01157. No gene is listed for this step.
Step 3: New starting compound: S-Adenosyl-L-methionine => S-Adenosylmethioninamine. S-Adenosyl-L-methionine + H+ <=> S-Adenosylmethioninamine + CO2 (R00178, EC 4.1.1.50). Catalysed by S-adenosylmethionine decarboxylase: speD (ISN74_15895).
Step 4: S-Adenosylmethioninamine + Putrescine => Spermidine. S-Adenosylmethioninamine + Putrescine <=> 5'-Methylthioadenosine + Spermidine (R01920, EC 2.5.1.16). Catalysed by spermidine synthase: speE (ISN74_00470).

Further reactions:
* N-Acetylputrescine => N4-Acetylaminobutanal. N-Acetylputrescine + H2O + Oxygen <=> N4-Acetylaminobutanal + Ammonia + Hydrogen peroxide (R04025, EC 1.4.3.4). Catalysed by monoamine oxidase: ISN74_03525, ISN74_17030.
* gamma-L-Glutamylputrescine => gamma-Glutamyl-gamma-aminobutyraldehyde. gamma-L-Glutamylputrescine + H2O + Oxygen <=> gamma-Glutamyl-gamma-aminobutyraldehyde + Ammonia + Hydrogen peroxide (R07415, EC 1.4.3.-). Catalysed by gamma-glutamylputrescine oxidase: ISN74_08960.
* (S)-1-Pyrroline-5-carboxylate <=> L-Proline. L-Proline + NAD+ <=> (S)-1-Pyrroline-5-carboxylate + NADH + H+ (R01248, EC 1.5.1.2). Catalysed by pyrroline-5-carboxylate reductase: ISN74_03805.
* L-Arginine => L-Ornithine. L-Arginine + H2O <=> L-Ornithine + Urea (R00551, EC 3.5.3.1). Catalysed by arginase: rocF (ISN74_16185).
* 4-Guanidinobutanamide => 4-Guanidinobutanoate. 4-Guanidinobutanamide + H2O <=> 4-Guanidinobutanoate + Ammonia (R03180, EC 3.5.1.4). Catalysed by amidase: ISN74_14295.
* N-Carbamoylputrescine => Putrescine. N-Carbamoylputrescine + H2O <=> Putrescine + CO2 + Ammonia (R01152, EC 3.5.1.53). Catalysed by N-carbamoylputrescine amidase: ISN74_08105.
* Creatinine <=> Creatine. Creatinine + H2O <=> Creatine (R01884, EC 3.5.2.10). Catalysed by creatinine amidohydrolase: ISN74_05525.
* L-Glutamate 5-semialdehyde => L-Glutamate. L-Glutamate 5-semialdehyde + NAD+ + H2O <=> L-Glutamate + NADH + H+ (R00245, EC 1.2.1.88). Catalysed by RHH-type transcriptional regulator, proline utilization regulon repressor / proline dehydrogenase / delta 1-pyrroline-5-carboxylate dehydrogenase: putA.
* (S)-1-Pyrroline-5-carboxylate => L-Glutamate. (S)-1-Pyrroline-5-carboxylate + NAD+ + 2 H2O <=> L-Glutamate + NADH + H+ (R00707, EC 1.2.1.88). Catalysed by RHH-type transcriptional regulator, proline utilization regulon repressor / proline dehydrogenase / delta 1-pyrroline-5-carboxylate dehydrogenase: putA.
* L-Proline => Hydroxyproline. L-Proline + 2-Oxoglutarate + Oxygen <=> Hydroxyproline + Succinate + CO2 (R01252, EC 1.14.11.2). Catalysed by prolyl 4-hydroxylase: ISN74_02070, ISN74_20405.
* L-1-Pyrroline-3-hydroxy-5-carboxylate => Hydroxyproline. Hydroxyproline + NAD+ <=> L-1-Pyrroline-3-hydroxy-5-carboxylate + NADH + H+ (R03291, EC 1.5.1.2). Catalysed by pyrroline-5-carboxylate reductase: ISN74_03805.
* L-1-Pyrroline-3-hydroxy-5-carboxylate => Hydroxyproline. Hydroxyproline + NADP+ <=> L-1-Pyrroline-3-hydroxy-5-carboxylate + NADPH + H+ (R03293, EC 1.5.1.2). Catalysed by pyrroline-5-carboxylate reductase: ISN74_03805.
* L-4-Hydroxyglutamate semialdehyde => L-erythro-4-Hydroxyglutamate. L-erythro-4-Hydroxyglutamate + NADH + H+ <=> L-4-Hydroxyglutamate semialdehyde + NAD+ + H2O (R05051, EC 1.2.1.88). Catalysed by RHH-type transcriptional regulator, proline utilization regulon repressor / proline dehydrogenase / delta 1-pyrroline-5-carboxylate dehydrogenase: putA.
* L-erythro-4-Hydroxyglutamate => (4R)-4-Hydroxy-2-oxoglutarate. L-erythro-4-Hydroxyglutamate + 2-Oxoglutarate <=> (4R)-4-Hydroxy-2-oxoglutarate + L-Glutamate (R05052, EC 2.6.1.1). Catalysed by aspartate aminotransferase: ISN74_06045.
* L-1-Pyrroline-3-hydroxy-5-carboxylate => L-erythro-4-Hydroxyglutamate. L-1-Pyrroline-3-hydroxy-5-carboxylate + NAD+ + 2 H2O <=> L-erythro-4-Hydroxyglutamate + NADH + H+ (R04444, EC 1.2.1.88). Catalysed by RHH-type transcriptional regulator, proline utilization regulon repressor / proline dehydrogenase / delta 1-pyrroline-5-carboxylate dehydrogenase: putA.
* L-1-Pyrroline-3-hydroxy-5-carboxylate => L-erythro-4-Hydroxyglutamate. L-1-Pyrroline-3-hydroxy-5-carboxylate + NADP+ + 2 H2O <=> L-erythro-4-Hydroxyglutamate + NADPH + H+ (R04445, EC 1.2.1.88). Catalysed by RHH-type transcriptional regulator, proline utilization regulon repressor / proline dehydrogenase / delta 1-pyrroline-5-carboxylate dehydrogenase: putA.
* Peptide => L-Proline. Peptide + H2O <=> L-Proline + Peptide (R00135, EC 3.4.11.5). Catalysed by proline iminopeptidase: pip (ISN74_00880), pip (ISN74_04110).

Name of this pathway: Arginine and proline metabolism - Dyella caseinilytica
KEGG pathway dcs00330
Class: Metabolism > Amino acid metabolism

Modules complete in this genome:
* Proline biosynthesis, glutamate => proline (M00015)
* Proline degradation, proline => glutamate (M00970)
